Organism: Zostera marina
Source: MapMan bin assignment (PLAZA 5.0)

Genes assigned to this bin (5):
Zosma01g29690, Zosma01g35610, Zosma01g42740, Zosma03g30210, Zosma03g30730

MapMan bin: Vesicle trafficking > Golgi-ER retrograde trafficking > protein cargo receptor activities > cargo receptor (ERV-A)
Identifier: 22.2.2.1
Parent bin: Vesicle trafficking > Golgi-ER retrograde trafficking > protein cargo receptor activities
